MapMan bin: Cytoskeleton organisation
Species: Oryza sativa ssp. indica
Database: MapMan bin assignment (PLAZA 5.0)
Identifier: 20
Child terms with annotated genes: Cytoskeleton organisation > microtubular network (106); Cytoskeleton organisation > microfilament network (108); Cytoskeleton organisation > actin and tubulin folding (23); Cytoskeleton organisation > nuclear dynamics (17); Cytoskeleton organisation > plastid movement (10); Cytoskeleton organisation > cytoskeleton-plasma membrane-cell wall interface (3); Cytoskeleton organisation > endoplasmic reticulum-cytoskeleton-plasma membrane interface (15)

Cytoskeleton organisation > microtubular network (106):
- OsR498G0100524900.01
- OsR498G0100678600.01
- OsR498G0101111700.01
- OsR498G0101498200.01
- OsR498G0101575300.01
- OsR498G0101664300.01
- OsR498G0101978700.01
- OsR498G0102167900.01
- OsR498G0102412000.01
- OsR498G0202802600.01
- OsR498G0202858200.01
- OsR498G0203041500.01
- OsR498G0203167900.01
- OsR498G0203272800.01
- OsR498G0203608300.01
- OsR498G0203840900.01
- OsR498G0203961600.01
- OsR498G0204413800.01
- OsR498G0204416000.01
- OsR498G0204751200.01
- OsR498G0204858400.01
- OsR498G0204984700.01
- OsR498G0305083300.01
- OsR498G0305113900.01
- OsR498G0305245900.01
- OsR498G0305335900.01
- OsR498G0305466800.01
- OsR498G0305772200.01
- OsR498G0306216800.01
- OsR498G0306281400.01
- OsR498G0306281600.01
- OsR498G0306468800.01
- OsR498G0306725900.01
- OsR498G0307053100.01
- OsR498G0307130100.01
- OsR498G0307152300.01
- OsR498G0307217900.01
- OsR498G0307298400.01
- OsR498G0307407000.01
- OsR498G0408228100.01
- OsR498G0408372800.01
- OsR498G0408605800.01
- OsR498G0408731600.01
- OsR498G0408843900.01
- OsR498G0408986600.01
- OsR498G0409090000.01
- OsR498G0409090200.01
- OsR498G0409134300.01
- OsR498G0409327400.01
- OsR498G0409360500.01
- OsR498G0409453600.01
- OsR498G0509611500.01
- OsR498G0509627500.01
- OsR498G0509766400.01
- OsR498G0509767100.01
- OsR498G0509773400.01
- OsR498G0510164300.01
- OsR498G0510790500.01
- OsR498G0510837700.01
- OsR498G0510986100.01
- OsR498G0511202800.01
- OsR498G0611592000.01
- OsR498G0611742500.01
- OsR498G0611861000.01
- OsR498G0612746500.01
- OsR498G0612911400.01
- OsR498G0613156400.01
- OsR498G0713369200.01
- OsR498G0713647100.01
- OsR498G0713648100.01
- OsR498G0714390500.01
- OsR498G0714443800.01
- OsR498G0714619100.01
- OsR498G0714830200.01
- OsR498G0815078900.01
- OsR498G0815389800.01
- OsR498G0815512600.01
- OsR498G0816554000.01
- OsR498G0816573200.01
- OsR498G0816604000.01
- OsR498G0916689300.01
- OsR498G0916877300.01
- OsR498G0917342000.01
- OsR498G0917475400.01
- OsR498G0917480000.01
- OsR498G0917564300.01
- OsR498G0917801000.01
- OsR498G0917834500.01
- OsR498G1018988800.01
- OsR498G1019030600.01
- OsR498G1119333800.01
- OsR498G1119484800.01
- OsR498G1119708900.01
- OsR498G1120340200.01
- OsR498G1120390900.01
- OsR498G1120436500.01
- OsR498G1120482700.01
- OsR498G1120562000.01
- OsR498G1120704400.01
- OsR498G1220829700.01
- OsR498G1221020200.01
- OsR498G1221670000.01
- OsR498G1221837500.01
- OsR498G1222005600.01
- OsR498G1222071300.01
- OsR498G1222106600.01

Cytoskeleton organisation > microfilament network (108):
- OsR498G0102750600.01
- OsR498G0306938500.01
- OsR498G0816137900.01
- OsR498G0407410600.01
- OsR498G0101566200.01
- OsR498G0509822800.01
- OsR498G1018644000.01
- OsR498G0715020600.01
- OsR498G0306819800.01
- OsR498G0511421500.01
- OsR498G0305553600.01
- OsR498G1220834100.01
- OsR498G0204660100.01
- OsR498G0305263100.01
- OsR498G0714314300.01
- OsR498G1222067000.01
- OsR498G0102040800.01
- OsR498G1221004400.01
- OsR498G0204202000.01
- OsR498G0307286300.01
- OsR498G0204929400.01
- OsR498G0306624800.01
- OsR498G0509566100.01
- OsR498G1018437300.01
- OsR498G0102400100.01
- OsR498G1018061500.01
- OsR498G0101879400.01
- OsR498G0815107400.01
- OsR498G0714916000.01
- OsR498G0204238700.01
- OsR498G0205009000.01
- OsR498G0509616000.01
- OsR498G0100384300.01
- OsR498G0305218900.01
- OsR498G0714526000.01
- OsR498G0511006000.01
- OsR498G1120349900.01
- OsR498G0306053300.01
- OsR498G1018745200.01
- OsR498G0916767700.01
- OsR498G0509615800.01
- OsR498G0102286000.01
- OsR498G0305280600.01
- OsR498G0307045500.01
- OsR498G0102789100.01
- OsR498G0100500300.01
- OsR498G1018717500.01
- OsR498G0714692000.01
- OsR498G0305980300.01
- OsR498G1119331600.01
- OsR498G0509751300.01
- OsR498G0305760200.01
- OsR498G0307274900.01
- OsR498G1119468300.01
- OsR498G0101113500.01
- OsR498G0101676700.01
- OsR498G0613102400.01
- OsR498G1019058200.01
- OsR498G0917803700.01
- OsR498G0307218100.01
- OsR498G0408707600.01
- OsR498G0815512900.01
- OsR498G0407816800.01
- OsR498G0714579000.01
- OsR498G0101290900.01
- OsR498G0511253700.01
- OsR498G0100225000.01
- OsR498G0916732700.01
- OsR498G0305420500.01
- OsR498G0409230400.01
- OsR498G0205007700.01
- OsR498G0307286500.01
- OsR498G0102509600.01
- OsR498G0408881000.01
- OsR498G0917939500.01
- OsR498G0204737000.01
- OsR498G0510464300.01
- OsR498G0102082700.01
- OsR498G0100224600.01
- OsR498G0815633900.01
- OsR498G1222189900.01
- OsR498G0203294900.01
- OsR498G0307367300.01
- OsR498G0816564000.01
- OsR498G0509597700.01
- OsR498G0204870100.01
- OsR498G1018438600.01
- OsR498G0204065700.01
- OsR498G0307332800.01
- OsR498G1018515600.01
- OsR498G0815689800.01
- OsR498G0714668100.01
- OsR498G0816205500.01
- OsR498G0612359200.01
- OsR498G1019021500.01
- OsR498G0203015300.01
- OsR498G0714099400.01
- OsR498G0307403800.01
- OsR498G0714844300.01
- OsR498G1018950300.01
- OsR498G0307151600.01
- OsR498G0409054800.01
- OsR498G0306001600.01
- OsR498G0306905400.01
- OsR498G0510924000.01
- OsR498G0509574600.01
- OsR498G0306957400.01
- OsR498G0102167200.01

Cytoskeleton organisation > actin and tubulin folding (23):
OsR498G0101341500.01, OsR498G0203323100.01, OsR498G0203326000.01, OsR498G0203620800.01, OsR498G0203747500.01, OsR498G0204111500.01, OsR498G0205006500.01, OsR498G0306571500.01, OsR498G0306604800.01, OsR498G0307232500.01, OsR498G0409039700.01, OsR498G0409542000.01, OsR498G0509571100.01, OsR498G0509733400.01, OsR498G0511321100.01, OsR498G0612698700.01, OsR498G0612773400.01, OsR498G0613212200.01, OsR498G1019015800.01, OsR498G1019034400.01, OsR498G1120379500.01, OsR498G1221624500.01, OsR498G1221885700.01

Cytoskeleton organisation > nuclear dynamics (17):
- OsR498G0100494400.01
- OsR498G0100623200.01
- OsR498G0100721100.01
- OsR498G0101473900.01
- OsR498G0102058400.01
- OsR498G0102439000.01
- OsR498G0203080800.01
- OsR498G0408743600.01
- OsR498G0409410300.01
- OsR498G0509689200.01
- OsR498G0510123000.01
- OsR498G0510224000.01
- OsR498G0613099100.01
- OsR498G0816389800.01
- OsR498G0917697600.01
- OsR498G1120406500.01
- OsR498G1222141000.01

Cytoskeleton organisation > plastid movement (10):
OsR498G0714765100.01, OsR498G0305402100.01, OsR498G1119289200.01, OsR498G0101803900.01, OsR498G1019112900.01, OsR498G0306105600.01, OsR498G0611861000.01, OsR498G0100497300.01, OsR498G1220797600.01, OsR498G0101880200.01

Cytoskeleton organisation > cytoskeleton-plasma membrane-cell wall interface (3):
- OsR498G0305405700.01
- OsR498G0102505900.01
- OsR498G1018531100.01

Cytoskeleton organisation > endoplasmic reticulum-cytoskeleton-plasma membrane interface (15):
- OsR498G0102658800.01
- OsR498G0204407200.01
- OsR498G0204435000.01
- OsR498G0204467100.01
- OsR498G0408965400.01
- OsR498G0409048900.01
- OsR498G0510701800.01
- OsR498G0714916000.01
- OsR498G0815212500.01
- OsR498G0815224800.01
- OsR498G1018352600.01
- OsR498G1019011800.01
- OsR498G1019142200.01
- OsR498G1019142400.01
- OsR498G1119797800.01
